# Sulfur metabolism - Gluconobacter thailandicus
KEGG pathway gti00920
Organism: Gluconobacter thailandicus (Prokaryotes > Bacteria > Alphaproteobacteria > Gluconobacter)
The steps and any description are KEGG's general ones. This genome's genes are matched to them by orthology.
Class: Metabolism > Energy metabolism

Assimilatory sulfate reduction, sulfate => H2S (module M00176, partly present)
1. Sulfate <=> Adenylyl sulfate. ATP + Sulfate <=> Diphosphate + Adenylyl sulfate (R00529, EC 2.7.7.4). Catalysed by bifunctional enzyme CysN/CysC: cysC (FXF46_05025); sulfate adenylyltransferase subunit 2: FXF46_05030.
2. Adenylyl sulfate => 3'-Phosphoadenylyl sulfate. ATP + Adenylyl sulfate <=> ADP + 3'-Phosphoadenylyl sulfate (R00509, EC 2.7.1.25). Catalysed by bifunctional enzyme CysN/CysC: cysC.
3. 3'-Phosphoadenylyl sulfate => Sulfite. Thioredoxin + 3'-Phosphoadenylyl sulfate <=> Thioredoxin disulfide + Sulfite + Adenosine 3',5'-bisphosphate (R02021, EC 1.8.4.8). Catalysed by phosphoadenosine phosphosulfate reductase: FXF46_05035.
4. Sulfite <=> Hydrogen sulfide. Hydrogen sulfide + 3 NADP+ + 3 H2O <=> Sulfite + 3 NADPH + 3 H+ (R00858, EC 1.8.1.2). Catalysed by sulfite reductase (NADPH) hemoprotein beta-component: FXF46_06320.

Further reactions
* L-Serine => O-Acetyl-L-serine. L-Serine + Acetyl-CoA <=> O-Acetyl-L-serine + CoA (R00586, EC 2.3.1.30). Catalysed by serine O-acetyltransferase: cysE (FXF46_04065).
* Thiosulfate => Tetrathionate. 2 Thiosulfate + Decylubiquinone <=> Tetrathionate + Decylubiquinol (R07177, EC 1.8.5.2). Catalysed by thiosulfate dehydrogenase (quinone): FXF46_16105.
* 3'-Phosphoadenylyl sulfate => Adenylyl sulfate. 3'-Phosphoadenylyl sulfate + H2O <=> Adenylyl sulfate + Orthophosphate (R00508, EC 3.1.3.7). Catalysed by 3'(2'), 5'-bisphosphate nucleotidase: FXF46_01100.
* O-Succinyl-L-homoserine + Hydrogen sulfide => Succinate + L-Homocysteine. O-Succinyl-L-homoserine + Hydrogen sulfide <=> L-Homocysteine + Succinate (R01288, EC 2.5.1.-). Catalysed by O-succinylhomoserine sulfhydrylase: metZ (FXF46_08715).
* Hydrogen sulfide => Polysulfide. n Hydrogen sulfide + n Quinone <=> Polysulfide + n Hydroquinone (R10152, EC 1.8.5.4). Catalysed by sulfide:quinone oxidoreductase: FXF46_05125, FXF46_07855.
* Thiosulfate => Sulfite. Thiosulfate + Cyanide ion <=> Sulfite + Thiocyanate (R01931, EC 2.8.1.1). Catalysed by thiosulfate/3-mercaptopyruvate sulfurtransferase: FXF46_15290.
* L-Homoserine => O-Succinyl-L-homoserine. Succinyl-CoA + L-Homoserine <=> CoA + O-Succinyl-L-homoserine (R01777, EC 2.3.1.46). Catalysed by homoserine O-acetyltransferase/O-succinyltransferase: FXF46_00520.
* Alkanesulfonate => Sulfite. Alkanesulfonate + Reduced FMN + Oxygen <=> Aldehyde + FMN + Sulfite + H2O (R07210, EC 1.14.14.5). Catalysed by alkanesulfonate monooxygenase: ssuD (FXF46_11785), FXF46_12050, FXF46_12760, FXF46_12810.
* Methanesulfonic acid => Sulfite. Methanesulfonic acid + Reduced FMN + Oxygen <=> FMN + Sulfite + H2O + Formaldehyde (R10206, EC 1.14.14.34, 1.14.14.5). Catalysed by alkanesulfonate monooxygenase: ssuD, FXF46_12050, FXF46_12760, FXF46_12810.

Other genes on the map
* FXF46_03255: ABC transporter substrate-binding protein [K15553]
* FXF46_11765: aliphatic sulfonate ABC transporter substrate-binding protein [K15553]
* FXF46_12065: PhnD/SsuA/transferrin family substrate-binding protein [K15553]
* FXF46_12740: ABC transporter substrate-binding protein [K15553]
* FXF46_12790: aliphatic sulfonate ABC transporter substrate-binding protein [K15553]
* FXF46_12735: ABC transporter permease subunit [K15554]
* FXF46_12795: ABC transporter permease [K15554]
* FXF46_12730: ABC transporter ATP-binding protein [K15555; EC 7.6.2.14]
* FXF46_12800: ABC transporter ATP-binding protein [K15555; EC 7.6.2.14]
* cysK (FXF46_07170): cysteine synthase
* FXF46_08380: cysteine synthase

Modules complete in this genome
* Cysteine biosynthesis, serine => cysteine (M00021)
